A KEGG organism pathway
Organism: Pogoniulus pusillus (red-fronted tinkerbird) (Eukaryotes > Animals > Birds > other Telluraves)
The steps and any description are KEGG's general ones. This genome's genes are matched to them by orthology.
Only part of this genome's gene assignments is listed here.

Reactions:
* Phenylpyruvate <=> L-Phenylalanine. L-Phenylalanine + 2-Oxoglutarate <=> Phenylpyruvate + L-Glutamate (R00694, EC 2.6.1.1, 2.6.1.5). Catalysed by tyrosine aminotransferase: TAT (135184453); aspartate aminotransferase, cytoplasmic: GOT1 (135176036); aspartate aminotransferase, mitochondrial: GOT2 (135184628).
* Phenylacetaldehyde <=> Phenylacetic acid. Phenylacetaldehyde + NAD+ + H2O <=> Phenylacetic acid + NADH + H+ (R02536, EC 1.2.1.5). Catalysed by aldehyde dehydrogenase (NAD(P)+): 135186002.
* Phenylacetaldehyde <=> Phenylacetic acid. Phenylacetaldehyde + NADP+ + H2O <=> Phenylacetic acid + NADPH + H+ (R02537, EC 1.2.1.5). Catalysed by aldehyde dehydrogenase (NAD(P)+): 135186002.
* Phenylpyruvate <=> 2-Hydroxy-3-phenylpropenoate (R01378, EC 5.3.2.1). Catalysed by phenylpyruvate tautomerase: MIF (135188843).
* L-Phenylalanine => Phenethylamine. L-Phenylalanine <=> Phenethylamine + CO2 (R00699, EC 4.1.1.28). Catalysed by aromatic-L-amino-acid/L-tryptophan decarboxylase: DDC (135184735).
* Phenethylamine <=> Phenylacetaldehyde. Phenethylamine + Oxygen + H2O <=> Phenylacetaldehyde + Ammonia + Hydrogen peroxide (R02613, EC 1.4.3.21). Catalysed by primary-amine oxidase: 135191620, AOC3 (135191621).
* L-Phenylalanine => L-Tyrosine. Tetrahydrobiopterin + L-Phenylalanine + Oxygen <=> Dihydrobiopterin + L-Tyrosine + H2O (R01795, EC 1.14.16.1). Catalysed by phenylalanine-4-hydroxylase: PAH (135181572).

The pathway described above: Phenylalanine metabolism - Pogoniulus pusillus (red-fronted tinkerbird)
KEGG pathway ppus00360
Class: Metabolism > Amino acid metabolism
